Type III secretion system in Aureimonas AU20

Genome GCF_001442755.1 (Alphaproteobacteria); 2 of 37 orthologous groups present.

- MltE, Lytic murein transglycosylase or regulatory protein (may contain LysM/invasin domain), includes type III secretion system proteins IagB/IpgF/YsaH (COG0741): M673_RS04585 (WP_187301298.1, 450 aa), M673_RS05395 (WP_061974251.1, 289 aa), M673_RS13055 (WP_061977839.1, 731 aa), M673_RS14985 (WP_061976779.1, 193 aa), M673_RS20290 (WP_061978537.1, 251 aa)
- SctN, Flagellar biosynthesis/Type III secretion system ATPase FliI/YscN/InvC/EscN, SctN family (COG1157): M673_RS15335 (WP_244493274.1, 430 aa)
Not found in this genome: FlgN (COG3418), LcrH (COG6021), LcrQ (COG6030), SctA (COG6009), SctB (COG6010), SctD (COG6011), SctE (COG5613), SctF (COG6012), SctG (COG3126), SctI (COG6013), SctJ (COG4669), SctK (COG6014), SctL (COG1317), SctO (COG6015), SctP (COG6016), SctQ (COG1886), SctR (COG4790), SctS (COG4794), SctT (COG4791), SctU (COG4792), SctV (COG4789), SctW (COG6017), SycN (COG6023), TyeA (COG6024), YlqH (COG2257), YopE (COG6025), YopH (COG5599), YopM (COG4886), YopP (COG6026), YopR (COG6028), YopT (COG6029), YscB (COG6020), YscE (COG6019), YscG (COG6018), YscX (COG6022)
